Organism: Martelella lutilitoris. Proteins placed by automatic annotation (unreviewed entries).

Other members. Genes: FF124_04445 (A0A5C4JUZ2)

Pathway: alginate biosynthesis (glycan biosynthesis) in Martelella lutilitoris.
